Organism: Musa acuminata
Source: MapMan bin assignment (PLAZA 5.0)

Genes assigned to this bin (1):
- Ma02_g17060

MapMan bin: RNA processing > organelle machinery > RNA modification > C-to-U RNA editing > RNA editing co-factor (WTG1)
Identifier: 16.11.3.3.5
Parent bin: RNA processing > organelle machinery > RNA modification > C-to-U RNA editing
